# Bacterial secretion system - Pseudomonas brenneri
KEGG pathway pbre03070
Organism: Pseudomonas brenneri (Prokaryotes > Bacteria > other Gammaproteobacteria > Pseudomonas)
The steps and any description are KEGG's general ones. This genome's genes are matched to them by orthology.
Class: Environmental Information Processing > Membrane transport

Genes:
  QDY63_03760: TolC family outer membrane protein [K12340]
  QDY63_17075: TolC family protein [K12340]
  QDY63_05655: YscO family type III secretion system apparatus protein [K04056]
  sctC (QDY63_05700): (GenBank) type III secretion system outer membrane ring subunit SctC [K03219]
  sctW (QDY63_05635): (GenBank) type III secretion system gatekeeper subunit SctW [K04058]
  sctJ (QDY63_05725): (GenBank) type III secretion inner membrane ring lipoprotein SctJ [K03222]
  sctR (QDY63_05670): (GenBank) type III secretion system export apparatus subunit SctR [K03226]
  sctS (QDY63_05675): (GenBank) type III secretion system export apparatus subunit SctS [K03227]
  sctT (QDY63_05680): (GenBank) type III secretion system export apparatus subunit SctT [K03228]
  sctU (QDY63_05685): (GenBank) type III secretion system export apparatus subunit SctU [K03229]
  sctV (QDY63_05640): (GenBank) type III secretion system export apparatus subunit SctV [K03230]
  QDY63_05650: FliI/YscN family ATPase [K03224; EC 7.4.2.8]
  QDY63_05665: FliM/FliN family flagellar motor switch protein [K03225]
  sctL (QDY63_05715): (GenBank) type III secretion system stator protein SctL [K03223]
  gspD (QDY63_12985): (GenBank) type II secretion system secretin GspD [K02453]
  gspD (QDY63_17250): (GenBank) type II secretion system secretin GspD [K02453]
  QDY63_12955: type II secretion system protein N [K02452]
  QDY63_17255: pilus assembly protein PilZ [K02452]
  gspF (QDY63_12995): (GenBank) type II secretion system inner membrane protein GspF [K02455]
  gspF (QDY63_17240): (GenBank) type II secretion system inner membrane protein GspF [K02455]
  gspG (QDY63_12965): (GenBank) type II secretion system major pseudopilin GspG [K02456]
  gspG (QDY63_17235): (GenBank) type II secretion system major pseudopilin GspG [K02456]
  gspH (QDY63_12950): (GenBank) type II secretion system minor pseudopilin GspH [K02457]
  gspH (QDY63_17230): (GenBank) type II secretion system minor pseudopilin GspH [K02457]
  gspI (QDY63_12960): (GenBank) type II secretion system minor pseudopilin GspI [K02458]
  QDY63_17225: prepilin-type N-terminal cleavage/methylation domain-containing protein [K02458]
  QDY63_12945: type II secretion system protein GspJ [K02459]
  QDY63_17220: prepilin-type N-terminal cleavage/methylation domain-containing protein [K02459]
  gspK (QDY63_12970): (GenBank) type II secretion system minor pseudopilin GspK [K02460]
  gspK (QDY63_17270): (GenBank) type II secretion system minor pseudopilin GspK [K02460]
  gspL (QDY63_12975): (GenBank) type II secretion system protein GspL [K02461]
  QDY63_17215: type II secretion system protein GspL [K02461]
  gspM (QDY63_12980): (GenBank) type II secretion system protein GspM [K02462]
  gspE (QDY63_12990): (GenBank) type II secretion system ATPase GspE [K02454; EC 7.4.2.8]
  QDY63_17245: ATPase, T2SS/T4P/T4SS family [K02454; EC 7.4.2.8]
  QDY63_28650: ATPase, T2SS/T4P/T4SS family [K02454; EC 7.4.2.8]
  secD (QDY63_06540): (GenBank) protein translocase subunit SecD [K03072]
  secF (QDY63_06545): (GenBank) protein translocase subunit SecF [K03074]
  secE (QDY63_26790): (GenBank) preprotein translocase subunit SecE [K03073]
  secG (QDY63_05190): (GenBank) preprotein translocase subunit SecG [K03075]
  secY (QDY63_26625): (GenBank) preprotein translocase subunit SecY [K03076]
  yajC (QDY63_06535): (GenBank) preprotein translocase subunit YajC [K03210]
  yidC (QDY63_01320): (GenBank) membrane protein insertase YidC [K03217]
  secA (QDY63_22760): (GenBank) preprotein translocase subunit SecA [K03070; EC 7.4.2.8]
  ftsY (QDY63_28235): (GenBank) signal recognition particle-docking protein FtsY [K03110]
  secB (QDY63_03010): (GenBank) protein-export chaperone SecB [K03071]
  ffh (QDY63_06850): (GenBank) signal recognition particle protein [K03106; EC 3.6.5.4]
  QDY63_03250: twin-arginine translocase TatA/TatE family subunit [K03116]
  tatA (QDY63_17275): (GenBank) twin-arginine translocase TatA/TatE family subunit [K03116]
  tatB (QDY63_03245): (GenBank) Sec-independent protein translocase protein TatB [K03117]
  tatB (QDY63_17280): (GenBank) Sec-independent protein translocase protein TatB [K03117]
  tatC (QDY63_03240): (GenBank) twin-arginine translocase subunit TatC [K03118]
  tatC (QDY63_17285): (GenBank) twin-arginine translocase subunit TatC [K03118]
  QDY63_00360: type VI secretion system Vgr family protein [K11904]
  QDY63_00310: type VI secretion system tube protein Hcp [K11903]
  QDY63_04035: type VI secretion system tube protein Hcp [K11903]
  tssJ (QDY63_00280): (GenBank) type VI secretion system lipoprotein TssJ [K11906]
  tssM (QDY63_00265): (GenBank) type VI secretion system membrane subunit TssM [K11891]
  QDY63_00270: DotU family type VI secretion system protein [K11892]
  tssH (QDY63_00355): (GenBank) type VI secretion system ATPase TssH [K11907]
  QDY63_00250: serine/threonine-protein kinase [K11912; EC 2.7.11.1]
  tagH (QDY63_00285): (GenBank) type VI secretion system-associated FHA domain protein TagH [K11913]
  QDY63_00255: protein phosphatase 2C domain-containing protein [K11915; EC 3.1.3.16]
